# RNA biosynthesis > organelle machinery > RNA polymerase activities > nuclear-encoded organellar RNA polymerase (NEP)

Organism: Saccharum spontaneum
Source: MapMan bin assignment (PLAZA 5.0)

Genes assigned to this bin (9):
- Sspon.02G0033920-1B
- Sspon.02G0033920-1P
- Sspon.02G0033920-2C
- Sspon.08G0004680-1A
- Sspon.08G0004680-1T
- Sspon.08G0004680-2B
- Sspon.08G0004680-2T
- Sspon.08G0004680-3C
- Sspon.08G0004680-4D

Identifier: 15.6.1.1
Parent bin: RNA biosynthesis > organelle machinery > RNA polymerase activities
